L-threonine biosynthesis in Candidatus Neomicrothrix parvicella RN1

Class: Amino-acid biosynthesis. Proteins placed by automatic annotation (unreviewed entries).

Sub-pathway: L-threonine from L-aspartate
Step 1 of 5: aspartate kinase (EC 2.7.2.4). Genes: lysC (BN381_100129, R4Z0U6)
  L-aspartate + ATP = 4-phospho-L-aspartate + ADP [RHEA:23776]
Step 2 of 5: aspartate-semialdehyde dehydrogenase (EC 1.2.1.11). Genes: asd (BN381_100128, R4YZ16)
  L-aspartate 4-semialdehyde + phosphate + NADP(+) = 4-phospho-L-aspartate + NADPH + H(+) [RHEA:24284]
Step 3 of 5: homoserine dehydrogenase (EC 1.1.1.3). Genes: hom (BN381_10012, R4YY18)
  L-homoserine + NAD(+) = L-aspartate 4-semialdehyde + NADH + H(+) [RHEA:15757]
  L-homoserine + NADP(+) = L-aspartate 4-semialdehyde + NADPH + H(+) [RHEA:15761]
